Pyrroloquinoline quinone biosynthesis in Acinetobacter boissieri

Class: Cofactor biosynthesis. Proteins placed by automatic annotation (unreviewed entries).

Member: pyrroloquinoline-quinone synthase (EC 1.3.3.11). Genes: pqqC (SAMN05421733_103225, A0A1G6H2U3)
  6-(2-amino-2-carboxyethyl)-7,8-dioxo-1,2,3,4,7,8-hexahydroquinoline-2,4-dicarboxylate + 3 O2 = pyrroloquinoline quinone + 2 H2O2 + 2 H2O + H(+) [RHEA:10692]
Member: PqqA peptide cyclase (EC 1.21.98.4). Genes: pqqE (SAMN05421733_103223, A0A1G6H375)
  [PQQ precursor protein] + S-adenosyl-L-methionine = E-Y cross-linked-[PQQ precursor protein] + 5'-deoxyadenosine + L-methionine + H(+) [RHEA:56836]
Other members. Genes: pqqD (SAMN05421733_103224, A0A1G6H2T3), pqqB (SAMN05421733_103226, A0A1G6H394)
